snca
Organism: Xenopus tropicalis

Receptors in cell-cell communication lists:
1. aplp1: listed by ConnectomeDB2025; inferred from the human pair; PMID 38821932
2. lag3: listed by ConnectomeDB2025; inferred from the human pair; PMID 27708076